Coenzyme metabolism
Solanum lycopersicum, MapMan bin assignment (MapMan store resource 539)

Identifier: 7
Child terms with annotated genes: Coenzyme metabolism > molybdenum cofactor biosynthesis (7); Coenzyme metabolism > FMN/FAD biosynthesis (14); Coenzyme metabolism > iron-sulfur cluster assembly machinery (53); Coenzyme metabolism > tetrapyrrole biosynthesis (25); Coenzyme metabolism > chlorophyll metabolism (33); Coenzyme metabolism > phylloquinone biosynthesis (11); Coenzyme metabolism > lipoic acid biosynthesis (4); Coenzyme metabolism > thiamine pyrophosphate biosynthesis (9); Coenzyme metabolism > S-adenosyl methionine (SAM) cycle (7); Coenzyme metabolism > coenzyme A biosynthesis (11); Coenzyme metabolism > tetrahydrofolate metabolism (26); Coenzyme metabolism > biotin biosynthesis (4); Coenzyme metabolism > pyridoxalphosphate biosynthesis (4); Coenzyme metabolism > prenylquinone biosynthesis (17); Coenzyme metabolism > NAD/NADP biosynthesis (23)

Coenzyme metabolism > molybdenum cofactor biosynthesis (7):
LOC101247025, LOC101248709, LOC101253012, LOC101267426, Solyc02g090010, FLACCA, LOC101243795

Coenzyme metabolism > FMN/FAD biosynthesis (14):
LOC101244198, LOC101248871, LOC101251867, LOC101254050, LOC101258773, LOC101259864, LOC101259936, LOC101263546, LOC101263963, LOC101263980, LOC101265745, LOC101268091, ribA, Solyc11g073160

Coenzyme metabolism > iron-sulfur cluster assembly machinery (53):
LOC101253469, LOC101249537, LOC101267335, LOC101250891, LOC101244248, LOC101244620, LOC101267077, LOC101259472, LOC101244055, LOC101252070, Solyc09g090830, LOC101263280, LOC101252630, ABCB25, Solyc02g091900, LOC101247293, LOC101255454, Solyc09g009410, LOC101265666, Solyc03g034050, Solyc06g083060, Solyc09g009460, LOC101247165, LOC101267273, LOC101259141,
LOC101247026, LOC101246910, LOC101245648, LOC101246585, LOC101263959, ABCI6, Solyc12g015830, Solyc01g079220, LOC101245296, LOC101265463, LOC101265146, LOC101262559, LOC101246790, LOC101252988, GRX1, LOC101254666, Solyc02g078360, LOC101261847, LOC101258869, Solyc07g007450, LOC101253174, Solyc08g007010, LOC101245903, Solyc12g015910, LOC101268264,
Solyc01g102490, LOC101266646, LOC101244212

Coenzyme metabolism > tetrapyrrole biosynthesis (25):
LOC101260673, LOC101244708, LOC101257032, LOC101250511, AUREA, LOC101260578, LOC101261314, HO1, GSA-AT, LOC101262008, LOC101261158, Solyc04g076870, LOC101259201, LOC101246744, LOC101265521, LOC101252440, LOC101248153, LOC101263216, LOC101257684, LOC101263738, Solyc05g018650, LOC101267492, Solyc08g065630, LOC101259974, HO2

Coenzyme metabolism > chlorophyll metabolism (33):
LOC778267, Solyc06g007760, LOC101261422, LOC101248868, LOC101247221, LOC101246752, LOC101249520, Solyc12g005300, LOC101266160, LOC101258237, LOC101258872, POR, LOC101252980, LOC101244176, LOC101265579, POR2, LOC101248079, Solyc02g070490, LOC101258376, LOC101257518, Solyc09g082600, LOC101255435, Solyc01g067290, LOC543677, LOC101262299,
LOC101248918, LOC101267977, LOC101267302, LOC101244441, G, LOC101252496, SGR1, LOC101263054

Coenzyme metabolism > phylloquinone biosynthesis (11):
LOC101245223, LOC101247015, LOC101248721, LOC101259906, LOC101259914, LOC101263675, LOC778225, Solyc03g006440, Solyc03g006458, Solyc04g005190, Solyc07g062180

Coenzyme metabolism > lipoic acid biosynthesis (4):
- Solyc04g049460
- Solyc04g079750
- LOC101258875 (lipoyl synthase, mitochondrial)
- Solyc02g077460

Coenzyme metabolism > thiamine pyrophosphate biosynthesis (9):
THIC, LOC101259938, Solyc12g099630, LOC101246176, Solyc09g074970, LOC101250334, LOC101257192, LOC101249213, Solyc04g050190

Coenzyme metabolism > S-adenosyl methionine (SAM) cycle (7):
- Solyc09g092390
- LOC101259420 (adenosylhomocysteinase)
- LOC101245012 (S-adenosylmethionine synthase 3-like)
- SAHH (S-adenosyl-l-homocysteine hydrolase)
- SAM1 (S-adenosyl-L-methionine synthetase)
- SAM2 (S-adenosylmethionine synthase 2)
- SAM3 (S-adenosyl-L-methionine synthetase)

Coenzyme metabolism > coenzyme A biosynthesis (11):
LOC101251764, LOC101254283, LOC101256544, LOC101260172, LOC101260558, LOC101263146, LOC101267963, LOC101268263, LOC778322, Solyc04g072480, Solyc10g011840

Coenzyme metabolism > tetrahydrofolate metabolism (26):
GCH1, GGH1, GGH3, LOC101245680, LOC101246816, LOC101249350, LOC101249506, LOC101250507, LOC101251299, LOC101255258, LOC101257178, LOC101258003, LOC101261413, LOC101261729, LOC101265208, LOC101265950, LOC101267455, LOC543718, LOC543912, LOC544263, LOC778238, Solyc03g150121, Solyc04g016550, Solyc05g012090, Solyc08g078490,
Solyc10g007410

Coenzyme metabolism > biotin biosynthesis (4):
LOC101247927 LOC101244782 LOC101252547 LOC101249827

Coenzyme metabolism > pyridoxalphosphate biosynthesis (4):
- LOC101251664 (pyridoxal 5'-phosphate synthase-like subunit PDX1.2)
- LOC101254971 (probable pyridoxal 5'-phosphate synthase subunit PDX2)
- LOC101257782 (probable pyridoxal 5'-phosphate synthase subunit PDX1)
- LOC101259693 (pyridoxal kinase)

Coenzyme metabolism > prenylquinone biosynthesis (17):
- 4CL (4-coumarate--CoA ligase)
- ABC1K1 (ABC1-like kinase 1)
- GPS (geranyl pyrophosphate synthase)
- LOC101245039 (4-coumarate--CoA ligase-like)
- LOC101248210 (4-coumarate--CoA ligase)
- LOC101248498 (uncharacterized LOC101248498)
- LOC101251197 (4-coumarate--CoA ligase)
- LOC101251319 (aarF domain-containing protein kinase)
- LOC101251363 (4-coumarate--CoA ligase)
- LOC101255662 (2-methyl-6-phytyl-1,4-hydroquinone methyltransferase, chloroplastic)
- LOC101257707 (uncharacterized LOC101257707)
- LOC101257784 (ubiquinone biosynthesis O-methyltransferase, mitochondrial)
- LOC101267644 (2-methyl-6-phytyl-1,4-hydroquinone methyltransferase, chloroplastic)
- Solyc01g081470
- Solyc03g114300
- Solyc05g012150
- SppS (solanesyl diphosphate synthase)

Coenzyme metabolism > NAD/NADP biosynthesis (23):
LOC101264576, Solyc06g060060, LOC101265590, Solyc07g062150, LOC101252316, LOC101264098, LOC101263635, Solyc11g005100, LOC101260288, LOC101248459, LOC101254613, LOC101245868, LOC101246910, Solyc01g056580, Solyc12g015700, LOC101261537, LOC101263765, LOC101266964, LOC101259154, LOC101260552, Solyc11g010650, qpt, LOC101245949
